Pathway: Steroid degradation - Allobosea sp. Tri-49
KEGG pathway boi00984
Organism: Allobosea sp. Tri-49 (Prokaryotes > Bacteria > Alphaproteobacteria > Allobosea)
Projected from a reference pathway through KEGG orthologs, so not all of it need apply to this organism.
Class: Metabolism > Xenobiotics biodegradation and metabolism

## Reactions
  3-[(3aS,4S,5R,7aS)-5-Hydroxy-7a-methyl-1-oxooctahydro-1H-inden-4-yl]-3-oxopropanoyl-CoA => Acetyl-CoA + (3aS,4S,5R,7aS)-5-Hydroxy-7a-methyl-1-oxooctahydro-1H-indene-4-carboxyl-CoA. 3-[(3aS,4S,5R,7aS)-5-Hydroxy-7a-methyl-1-oxooctahydro-1H-inden-4-yl]-3-oxopropanoyl-CoA + CoA <=> (3aS,4S,5R,7aS)-5-Hydroxy-7a-methyl-1-oxooctahydro-1H-indene-4-carboxyl-CoA + Acetyl-CoA (R13479, EC 2.3.1.16). Catalysed by acetyl-CoA acyltransferase: BLM15_27300.
  9-Carboxy-6-methyl-3,7-dioxononanoyl-CoA => Acetyl-CoA + 7-Carboxy-4-methyl-5-oxoheptanoyl-CoA. 9-Carboxy-6-methyl-3,7-dioxononanoyl-CoA + CoA <=> 7-Carboxy-4-methyl-5-oxoheptanoyl-CoA + Acetyl-CoA (R13483, EC 2.3.1.16). Catalysed by acetyl-CoA acyltransferase: BLM15_27300.
  (25R)-3-Oxocholest-4-en-26-oyl-CoA <=> (25S)-3-Oxocholest-4-en-26-oyl-CoA (R13462, EC 5.1.99.4). Catalysed by alpha-methylacyl-CoA racemase: BLM15_06350.
  3,24-Dioxocholest-4-en-26-oyl-CoA => Propanoyl-CoA + 3-Oxochol-4-en-24-oyl-CoA. 3,24-Dioxocholest-4-en-26-oyl-CoA + CoA <=> 3-Oxochol-4-en-24-oyl-CoA + Propanoyl-CoA (R13467, EC 2.3.1.16). Catalysed by acetyl-CoA acyltransferase: BLM15_27300.
  3,22-Dioxochol-4-en-24-oyl-CoA => Acetyl-CoA + 3-Oxopregnene-20-carboxyl-CoA. 3,22-Dioxochol-4-en-24-oyl-CoA + CoA <=> 3-Oxopregnene-20-carboxyl-CoA + Acetyl-CoA (R13471, EC 2.3.1.16). Catalysed by acetyl-CoA acyltransferase: BLM15_27300.
